Pathway: Glycosaminoglycan biosynthesis - heparan sulfate / heparin - Mesitornis unicolor (brown roatelo)
KEGG pathway mui00534
Organism: Mesitornis unicolor (brown roatelo) (Eukaryotes > Animals > Birds > other Neoaves)
The steps and any description are KEGG's general ones. This genome's genes are matched to them by orthology.
Class: Metabolism > Glycan biosynthesis and metabolism

Glycosaminoglycan biosynthesis, heparan sulfate backbone (module M00059, complete in this genome):
1. (Gal)2 (GlcA)1 (Xyl)1 (Ser)1 => (Gal)2 (GlcA)1 (GlcNAc)1 (Xyl)1 (Ser)1. UDP-N-acetyl-D-glucosamine + G00157 <=> UDP + G00162 (R05930, EC 2.4.1.223). Catalysed by alpha-1,4-N-acetylglucosaminyltransferase EXTL2: EXTL2 (104534072); alpha-1,4-N-acetylglucosaminyltransferase EXTL3: EXTL3 (104533346).
2. (Gal)2 (GlcA)1 (GlcNAc)1 (Xyl)1 (Ser)1 => (Gal)2 (GlcA)2 (GlcNAc)1 (Xyl)1 (Ser)1. UDP-D-glucuronate + G00162 <=> UDP + G00163 (R05935, EC 2.4.1.225). Catalysed by glucuronyl/N-acetylglucosaminyl transferase EXT1: 104542233, EXTL1 (104542281); glucuronyl/N-acetylglucosaminyl transferase EXT2: EXT2 (104538279).
3. (Gal)2 (GlcA)2 (GlcNAc)1 (Xyl)1 (Ser)1 => (Gal)2 (GlcA)2 (GlcNAc)2 (Xyl)1 (Ser)1. UDP-N-acetyl-D-glucosamine + G00163 <=> UDP + G00164 (R05936, EC 2.4.1.224). Catalysed by alpha-1,4-N-acetylglucosaminyltransferase EXTL3: EXTL3.

Glycosaminoglycan biosynthesis, linkage tetrasaccharide (module M00057, partly present):
1. [Protein]-L-serine => (Xyl)1 (Ser)1. UDP-D-xylose + [Protein]-L-serine <=> UDP + G00154 (R05925, EC 2.4.2.26). Catalysed by protein xylosyltransferase: XYLT1 (104544087), XYLT2 (104533839).
2. (Xyl)1 (Ser)1 => (Gal)1 (Xyl)1 (Ser)1. UDP-D-galactose + G00154 <=> UDP + G00155 (R05926, EC 2.4.1.133). Catalysed by xylosylprotein 4-beta-galactosyltransferase: B4GALT7 (104536969).
3. (Gal)1 (Xyl)1 (Ser)1 => (Gal)2 (Xyl)1 (Ser)1. UDP-D-galactose + G00155 <=> UDP + G00156 (R05927, EC 2.4.1.134). Catalysed by galactosylxylosylprotein 3-beta-galactosyltransferase: B3GALT6 (104534116).
4. (Gal)2 (Xyl)1 (Ser)1 => (Gal)2 (GlcA)1 (Xyl)1 (Ser)1. Reaction R05928. No gene is listed for this step.

Further reactions:
  G00164 + UDP-D-glucuronate <=> G00165 + UDP (R10138, EC 2.4.1.225). Catalysed by glucuronyl/N-acetylglucosaminyl transferase EXT1: 104542233, EXTL1; glucuronyl/N-acetylglucosaminyl transferase EXT2: EXT2.
  G00165 + UDP-N-acetyl-D-glucosamine <=> G13062 + UDP (R10139, EC 2.4.1.224). Catalysed by glucuronyl/N-acetylglucosaminyl transferase EXT1: 104542233, EXTL1; glucuronyl/N-acetylglucosaminyl transferase EXT2: EXT2.

Other genes on the map:
  104542103: LOW QUALITY PROTEIN: bifunctional heparan sulfate N-deacetylase/N-sulfotransferase 1-like [K02576; EC 3.5.1.-, 2.8.2.8]
  NDST2 (104543619): bifunctional heparan sulfate N-deacetylase/N-sulfotransferase 2 isoform X1 [K02577; EC 3.5.1.-, 2.8.2.8]
  104541711: bifunctional heparan sulfate N-deacetylase/N-sulfotransferase 3 [K02578; EC 3.5.1.-, 2.8.2.8]
  104547144: bifunctional heparan sulfate N-deacetylase/N-sulfotransferase 4-like [K02579; EC 3.5.1.-, 2.8.2.8]
  GLCE (104539098): LOW QUALITY PROTEIN: D-glucuronyl C5-epimerase [K01793; EC 5.1.3.17]
  HS2ST1 (104540368): heparan sulfate 2-O-sulfotransferase 1 [K02513; EC 2.8.2.-]
  HS6ST1 (104547964): heparan-sulfate 6-O-sulfotransferase 1 [K02514; EC 2.8.2.-]
  HS6ST3 (104537434): heparan-sulfate 6-O-sulfotransferase 3 [K08103; EC 2.8.2.-]
  104535537: heparan sulfate glucosamine 3-O-sulfotransferase 1-like [K01024; EC 2.8.2.23]
  HS3ST1 (104543854): heparan sulfate glucosamine 3-O-sulfotransferase 1 [K01024; EC 2.8.2.23]
  HS3ST2 (104537356): LOW QUALITY PROTEIN: heparan sulfate glucosamine 3-O-sulfotransferase 2 [K07808; EC 2.8.2.29]
  HS3ST5 (104547675): LOW QUALITY PROTEIN: heparan sulfate glucosamine 3-O-sulfotransferase 5 [K08104; EC 2.8.2.23]

Modules complete in this genome:
  Glycosaminoglycan biosynthesis, heparan sulfate backbone (M00059)
